Acetyl-CoA biosynthesis in Paenibacillus rhizovicinus

Class: Metabolic intermediate biosynthesis. Proteins placed by automatic annotation (unreviewed entries).

Sub-pathway: acetyl-CoA from acetate
Step 1 of 2: acetate kinase (EC 2.7.2.1). Genes: ackA (GZH47_04335, A0A6C0NVB8)
  acetate + ATP = acetyl phosphate + ADP [RHEA:11352]
